A KEGG organism pathway
Organism: Gluconobacter sphaericus (Prokaryotes > Bacteria > Alphaproteobacteria > Gluconobacter)
Projected from a reference pathway through KEGG orthologs, so not all of it need apply to this organism.

Reactions:
L-Alanine <=> D-Alanine (R00401, EC 5.1.1.1). Catalysed by alanine racemase: alr (IGS75_06585), alr (IGS75_11670).
D-Alanine => D-Alanyl-D-alanine. ATP + 2 D-Alanine <=> ADP + Orthophosphate + D-Alanyl-D-alanine (R01150, EC 6.3.2.4). Catalysed by D-alanine-D-alanine ligase: IGS75_00995.
L-Aspartate <=> D-Aspartate (R00491, EC 5.1.1.13). Catalysed by aspartate racemase: IGS75_03220.
D-Glutamine => D-Glutamate. D-Glutamine + H2O <=> D-Glutamate + Ammonia (R01579, EC 3.5.1.2). Catalysed by glutaminase: IGS75_11695; phosphoribosylformylglycinamidine synthase subunit PurQ / glutaminase: purQ (IGS75_12990).
D-Glutamate => UDP-N-acetylmuramoyl-L-alanyl-D-glutamate. ATP + UDP-N-acetylmuramoyl-L-alanine + D-Glutamate <=> ADP + Orthophosphate + UDP-N-acetylmuramoyl-L-alanyl-D-glutamate (R02783, EC 6.3.2.9). Catalysed by UDP-N-acetylmuramoylalanine--D-glutamate ligase: murD (IGS75_00970).
L-Glutamate <=> D-Glutamate (R00260, EC 5.1.1.3). Catalysed by glutamate racemase: murI (IGS75_11355).
D-Phenylalanine => Phenylpyruvate. D-Phenylalanine + H2O + Quinone <=> Phenylpyruvate + Ammonia + Hydroquinone (R01374, EC 1.4.5.1). Catalysed by D-amino-acid dehydrogenase: IGS75_03825.
LL-2,6-Diaminoheptanedioate <=> meso-2,6-Diaminoheptanedioate (R02735, EC 5.1.1.7). Catalysed by diaminopimelate epimerase: IGS75_08460.
meso-2,6-Diaminoheptanedioate => L-Lysine. meso-2,6-Diaminoheptanedioate <=> L-Lysine + CO2 (R00451, EC 4.1.1.20). Catalysed by diaminopimelate decarboxylase: lysA (IGS75_11080).

Name of this pathway: D-Amino acid metabolism - Gluconobacter sphaericus
KEGG pathway gsp00470
Class: Metabolism > Metabolism of other amino acids
